A KEGG organism pathway
Organism: Georgenia wutianyii (Prokaryotes > Bacteria > Actinomycetota > Georgenia)
Genes are placed on KEGG's reference pathway by orthology. The organism may not use every step.
Only part of this genome's gene assignments is listed here.

## Reaction sequence 1
1) Ammonia => L-Glutamine. ATP + L-Glutamate + Ammonia <=> ADP + Orthophosphate + L-Glutamine (R00253, EC 6.3.1.2). Catalysed by glutamine synthetase: glnA (FE251_09010), glnA (FE251_09035).
2) L-Glutamine => Carbamoyl phosphate. 2 ATP + L-Glutamine + HCO3- + H2O <=> 2 ADP + Orthophosphate + L-Glutamate + Carbamoyl phosphate (R00575, EC 6.3.5.5). Catalysed by carbamoyl-phosphate synthase large subunit: carB (FE251_07185), FE251_11490; carbamoyl-phosphate synthase small subunit: carA (FE251_07180).
3) Carbamoyl phosphate => L-Citrulline. Carbamoyl phosphate + L-Ornithine <=> Orthophosphate + L-Citrulline (R01398, EC 2.1.3.3). Catalysed by ornithine carbamoyltransferase: argF (FE251_10620).
4) L-Citrulline => N-(L-Arginino)succinate. ATP + L-Citrulline + L-Aspartate <=> AMP + Diphosphate + N-(L-Arginino)succinate (R01954, EC 6.3.4.5). Catalysed by argininosuccinate synthase: FE251_10610.
5) N-(L-Arginino)succinate => L-Arginine. N-(L-Arginino)succinate <=> Fumarate + L-Arginine (R01086, EC 4.3.2.1). Catalysed by argininosuccinate lyase: argH (FE251_10605).
6) L-Arginine => CO2 + Ammonia. L-Arginine + 2 H2O <=> L-Ornithine + CO2 + 2 Ammonia (R13308, EC 3.5.3.27). Catalysed by arginine dihydrolase: FE251_01840.

## Reaction sequence 2
1) L-Glutamate => N-Acetyl-L-glutamate. Acetyl-CoA + L-Glutamate <=> CoA + N-Acetyl-L-glutamate (R00259, EC 2.3.1.1). Catalysed by amino-acid N-acetyltransferase: FE251_13850; glutamate N-acetyltransferase / amino-acid N-acetyltransferase: argJ (FE251_10635).
2) N-Acetyl-L-glutamate => N-Acetyl-L-glutamate 5-phosphate. ATP + N-Acetyl-L-glutamate <=> ADP + N-Acetyl-L-glutamate 5-phosphate (R02649, EC 2.7.2.8). Catalysed by acetylglutamate kinase: argB (FE251_10630).
3) N-Acetyl-L-glutamate 5-phosphate => N-Acetyl-L-glutamate 5-semialdehyde. N-Acetyl-L-glutamate 5-semialdehyde + Orthophosphate + NADP+ <=> N-Acetyl-L-glutamate 5-phosphate + NADPH + H+ (R03443, EC 1.2.1.38). Catalysed by N-acetyl-gamma-glutamyl-phosphate reductase: FE251_10640.
4) N-Acetyl-L-glutamate 5-semialdehyde => N-Acetylornithine. N-Acetylornithine + 2-Oxoglutarate <=> N-Acetyl-L-glutamate 5-semialdehyde + L-Glutamate (R02283, EC 2.6.1.11). Catalysed by acetylornithine/N-succinyldiaminopimelate aminotransferase: FE251_10625.
5) N-Acetylornithine <=> L-Ornithine. N-Acetylornithine + L-Glutamate <=> L-Ornithine + N-Acetyl-L-glutamate (R02282, EC 2.3.1.35). Catalysed by glutamate N-acetyltransferase / amino-acid N-acetyltransferase: argJ.

## Further reactions
- L-Arginine => L-Ornithine + Urea. L-Arginine + H2O <=> L-Ornithine + Urea (R00551, EC 3.5.3.1). Catalysed by arginase: FE251_09320.
- Ammonia <=> Carbamoyl phosphate. ATP + Ammonia + HCO3- <=> ADP + Carbamoyl phosphate + H2O (R00150, EC 2.7.2.2). Catalysed by carbamate kinase: FE251_02040.
- L-Glutamate <=> Ammonia. L-Glutamate + NADP+ + H2O <=> 2-Oxoglutarate + Ammonia + NADPH + H+ (R00248, EC 1.4.1.4). Catalysed by glutamate dehydrogenase (NADP+): FE251_14300.
- L-Arginine <=> L-Citrulline. L-Arginine + H2O <=> L-Citrulline + Ammonia (R00552, EC 3.5.3.6). Catalysed by arginine deiminase: FE251_01965.
- L-Glutamine => Ammonia. L-Glutamine + H2O <=> L-Glutamate + Ammonia (R00256, EC 3.5.1.2, 6.3.5.5). Catalysed by carbamoyl-phosphate synthase large subunit: carB, FE251_11490; carbamoyl-phosphate synthase small subunit: carA; phosphoribosylformylglycinamidine synthase subunit PurQ / glutaminase: purQ (FE251_14350).
- Urea => Ammonia + HCO3-. Urea + 2 H2O <=> HCO3- + 2 Ammonia (R13420, EC 3.5.1.5). Catalysed by urease subunit alpha: ureC (FE251_07765); urease subunit beta: FE251_07770; urease subunit gamma: FE251_07780.
- 2-Oxoglutarate => L-Glutamate. L-Aspartate + 2-Oxoglutarate <=> Oxaloacetate + L-Glutamate (R00355, EC 2.6.1.1). Catalysed by aspartate aminotransferase: FE251_13410.

This pathway is Arginine biosynthesis - Georgenia wutianyii.
KEGG pathway gez00220
Class: Metabolism > Amino acid metabolism

## Modules complete in this genome
- Ornithine biosynthesis, glutamate => ornithine (M00028)
- Arginine biosynthesis, ornithine => arginine (M00844)
- Ornithine-ammonia cycle (M00978)
